Alpha-ribazole biosynthesis in Kribbella caucasensis

Class: Nucleoside biosynthesis. Proteins placed by automatic annotation (unreviewed entries).

Sub-pathway: alpha-ribazole from 5,6-dimethylbenzimidazole
Step 1 of 2: nicotinate-nucleotide--dimethylbenzimidazole phosphoribosyltransferase (EC 2.4.2.21). Genes: cobT (EV643_113158, A0A4V3C9E8)
  5,6-dimethylbenzimidazole + nicotinate beta-D-ribonucleotide = alpha-ribazole 5'-phosphate + nicotinate + H(+) [RHEA:11196]
